(R)-mevalonate biosynthesis in Methanosarcina spelaei

Class: Metabolic intermediate biosynthesis. Proteins placed by automatic annotation (unreviewed entries).

Sub-pathway: (R)-mevalonate from acetyl-CoA
Step 3 of 3: hydroxymethylglutaryl-CoA reductase (NADPH) (EC 1.1.1.34). Genes: ASJ81_09470 (A0A2A2HQU4)
  (R)-mevalonate + 2 NADP(+) + CoA = (3S)-3-hydroxy-3-methylglutaryl-CoA + 2 NADPH + 2 H(+) [RHEA:15989]
